EMBL GEMs Elizabethkingia anophelis NUHP1, a genome-scale metabolic model of Elizabethkingia anophelis NUHP1: subsystems with one or two reactions
The model file names no subsystems; reactions are grouped by the subsystem or pathway that their identifiers have in BiGG, VMH, KEGG or MetaCyc, so a group may be only a fragment of its pathway.

Ubiquinone and other terpenoid-quinone biosynthesis
- 2-Oxoglutarate + H+ + Isochorismate => 2-Succinyl-6-hydroxy-2,4-cyclohexadiene-1-carboxylate + CO2 + Pyruvate in the cytosol. 2 succinyl 6 hydroxy 2 4 cyclohexadiene 1 carboxylate synthase (EC 2.2.1.9, 2.5.1.64, 4.1.1.71), encoded by WP_021347583.1.

Benzoate degradation
- Coenzyme A + 3-Oxoadipyl-CoA => Acetyl-CoA + Succinyl-CoA in the cytosol. 3-oxoadipyl-CoA thiolase (EC 2.3.1.174), encoded by WP_024565356.1.

Urea cycle and metabolism of amino groups
- 4-Aminobutanal + H2O + Nicotinamide adenine dinucleotide phosphate => 4-Aminobutanoate + 2 H+ + Nicotinamide adenine dinucleotide phosphate - reduced in the cytosol. 4-Aminobutyraldehyde:NAD+ oxidoreductase (EC 1.2.1.3), encoded by WP_024566163.1.

Carbohydrate Metabolism
- (S)-2-Acetolactate + H+ => CO2 + R Acetoin in the cytosol. Acetolactate decarboxylase (EC 4.1.1.5), encoded by WP_024563922.1.

Propanoate metabolism
- ATP + Coenzyme A + Propionate (n-C3:0) => AMP + Propanoyl-CoA + Diphosphate in the cytosol. Acetyl-CoA synthase (propionate) (EC 6.2.1.17), encoded by WP_024565436.1.

Alternate Carbon, Butanediol Metabolism
- Coenzyme A + Nicotinamide adenine dinucleotide + R Acetoin => Acetaldehyde + Acetyl-CoA + H+ + Nicotinamide adenine dinucleotide - reduced in the cytosol. Acetoin dehydrogenase, no gene assigned.

Nucleotides and nucleic acids
- ATP + Deoxycytidine => ADP + DCMP + H+ in the cytosol. Deoxycytidine kinase (EC 2.7.1.145, 2.7.1.213, 2.7.1.74), encoded by WP_009090550.1.

Nucleotides
- DAMP + DATP <=> 2 DADP in the cytosol. Adenylate kinase (d form), encoded by WP_009085069.1.
- ATP + H+ + Sulfate => Adenosine 5'-phosphosulfate + Diphosphate in the cytosol. Sulfate adenylyltransferase (EC 2.7.7.4), encoded by WP_021348187.1 and WP_024565913.1.

Coenzymes and prosthetic groups
- 5-amino-1-(5-phospho-D-ribosyl)imidazole + H2O => 4-Amino-5-hydroxymethyl-2-methylpyrimidine + Glycolaldehyde + 0.5 O2 + Phosphate in the cytosol. 4 amino 5 hydroxymethyl 2 methylpyrimidine synthetase, encoded by WP_024565816.1.

IMP Biosynthesis
- 5-amino-1-(5-phospho-D-ribosyl)imidazole + CO2 <=> 5-amino-1-(5-phospho-D-ribosyl)imidazole-4-carboxylate + H+ in the cytosol. Phosphoribosylaminoimidazole carboxylase (EC 4.1.1.21), encoded by WP_009089569.1 and WP_009089577.1.

TCA cycle
- Nicotinamide adenine dinucleotide + Dihydrolipoamide => H+ + Nicotinamide adenine dinucleotide - reduced + Lipoamide in the cytosol. Pyruvate dehydrogenase (dihydrolipoamide dehydrogenase) reversible (EC 1.8.1.4), encoded by WP_009086051.1 or WP_024564082.1.
- 2-Oxoglutarate + H+ + Lipoamide <=> CO2 + S Succinyldihydrolipoamide in the cytosol. Oxoglutarate dehydrogenase (lipoamide) (EC 1.2.4.2), encoded by WP_024564393.1.

Glycerolipid metabolism
- D-Glyceraldehyde + H+ + Nicotinamide adenine dinucleotide phosphate - reduced => Glycerol + Nicotinamide adenine dinucleotide phosphate in the cytosol. Alcohol dehydrogenase  glycerol  NADP (EC 1.1.1.72), encoded by WP_024564398.1.
- D-Glyceraldehyde + H2O + Nicotinamide adenine dinucleotide => (R)-Glycerate + 2 H+ + Nicotinamide adenine dinucleotide - reduced in the cytosol. D-Glyceraldehyde dehydrogenase (EC 1.2.1.3), encoded by WP_024566163.1.

Redox Metabolism
- Hydrogen peroxide + Methanol => Formaldehyde + 2 H2O in the cytosol. Peroxidase (multiple substrates) (EC 1.11.1.7), encoded by WP_024564436.1.
- Formaldehyde + H2O + Nicotinamide adenine dinucleotide => Formate + 2 H+ + Nicotinamide adenine dinucleotide - reduced in the cytosol. Aldehyde dehydrogenase  formaldehyde  NAD (EC 1.2.1.46), encoded by WP_009091083.1.

Purine metabolism
- Allantoin [extracellular space] + H+ [extracellular space] <=> Allantoin [cytosol] + H+ [cytosol]. Allantoin transport in via proton symport, no gene assigned.
- ATP + Deoxyadenosine => ADP + DAMP + H+ in the cytosol. Deoxyadenosine kinase (EC 2.7.1.76), encoded by WP_009090550.1.

Starch metabolism
- 199 H2O + Amylose (n=300 repeat units, alpha-1,4-glc) => 100 D-Glucose + 100 Maltose in the extracellular space. Amylose hydrolysis by alpha-1,4-amylase, encoded by WP_024565123.1.

Phenylalanine, tyrosine and tryptophan biosynthesis
- Chorismate + Ammonium => Anthranilate + H+ + H2O + Pyruvate in the cytosol. Anthranilate synthase 2 (EC 4.1.3.27), encoded by WP_021346978.1 and WP_024564292.1.

Alternate Carbon and Nitrogen source, Amines and Polyamines Metabolism
- H2O + Choline sulfate => Choline + H+ + Sulfate in the cytosol. CHOLINE-SULFATASE-RXN (EC 3.1.6.6), encoded by WP_024563899.1.

Glycine, serine and threonine metabolism
- Hydrogen sulfide + L-Serine => L-Cysteine + H2O in the cytosol. L-cysteine (EC 4.2.1.22), encoded by WP_024565495.1.
- Glycine + H+ + Lipoylprotein => CO2 + S Aminomethyldihydrolipoylprotein in the cytosol. Glycine-cleavage complex (EC 1.4.4.2), no gene assigned.

Membrane bioenergetics
- 4 H+ [cytosol] + 0.5 O2 [cytosol] + Menaquinol 7 [cytosol] => H2O [cytosol] + 4 H+ [extracellular space] + Menaquinone 7 [cytosol]. Menauinol oxidase  72 protons, no gene assigned.
- H+ + Nicotinamide adenine dinucleotide - reduced + Menaquinone 7 => Nicotinamide adenine dinucleotide + Menaquinol 7 in the cytosol. NADH dehydrogenase  Menaquinone 7  no proton, encoded by WP_009087961.1.

Lysine biosynthesis
- 2,3-Dihydrodipicolinate + H+ + Nicotinamide adenine dinucleotide - reduced <=> Nicotinamide adenine dinucleotide + 2,3,4,5-Tetrahydrodipicolinate in the cytosol. Dihydrodipicolinate reductase (NADH) reversible (EC 1.3.1.26), encoded by WP_024565003.1.

Folate biosynthesis
- Dihydroneopterin => Glycolaldehyde + 2 Amino 4 hydroxy 6 hydroxymethyl 7 8 dihydropteridine in the cytosol. Dihydroneopterin aldolase, encoded by WP_021348407.1 or WP_024564719.1.
- 4-Aminobenzoate + 2 Amino 4 hydroxy 6 hydroxymethyl 7 8 dihydropteridine => Dihydropteroate + H2O in the cytosol. Dihydropteroate synthase, encoded by WP_051354314.1.

Phenylacetyl-CoA pathway
- Coenzyme A + 2 H2O + 1,2-Dihydroxy-1,2-dihydrophenylacetyl-CoA => (3S)-3-Hydroxyadipyl-CoA + Acetyl-CoA + H+ + H2 in the cytosol. 1,2-Dihydroxy-1,2-dihydrophenylacetyl-CoA Hydratase/Isomerase/Ketothiolase complex, encoded by WP_009089056.1 and WP_024565354.1 and WP_024565356.1.

Polyprenyl Metabolism
- Farnesyl diphosphate + 7 Isopentenyl diphosphate => 7 Diphosphate + All trans Decaprenyl diphosphate in the cytosol. Decaprenyl synthase (EC 2.5.1.91), encoded by WP_024565431.1.
- Isopentenyl diphosphate + All trans Decaprenyl diphosphate => Diphosphate + Undecaprenyl diphosphate in the cytosol. Undecaprenyl-diphosphate synthase, encoded by WP_024565431.1.

Methane metabolism
- Formate + Nicotinamide adenine dinucleotide => CO2 + Nicotinamide adenine dinucleotide - reduced in the cytosol. Formate dehydrogenase (EC 1.2.1.2), encoded by WP_024564277.1 and WP_029727975.1.

Energy Metabolism
- 2 Fe3+ [extracellular space] + Ubiquinol [cytosol] => 2 Fe2+ [extracellular space] + 2 H+ [extracellular space] + Ubiquinone [cytosol]. Quinon:iron(III) oxidoreductase, no gene assigned.
- 3 H+ [cytosol] + Nicotinamide adenine dinucleotide - reduced [cytosol] + Ubiquinone [cytosol] => Nicotinamide adenine dinucleotide [cytosol] + 2 H+ [extracellular space] + Ubiquinol [cytosol]. NADH dehydrogenase, encoded by WP_024564844.1.

One carbon pool by folate
- 5,6,7,8-Tetrahydrofolate + S Aminomethyldihydrolipoylprotein => 5,10-Methylenetetrahydrofolate + Ammonium + Dihydrolipolprotein in the cytosol. Glycine cleavage complex (EC 2.1.2.10), encoded by WP_024564335.1 or (WP_024564335.1 and WP_024565335.1).

Membrane Metabolism
- 5 L Glutamyl L alanine => L-Alanine + 5-Oxoproline in the cytosol. GGLUCT2, no gene assigned.

Glucan Metabolism
- 3 H2O + Beta-1,3/1,4-glucan (Barley, n=4, Glc beta1->3,4 Glc) => 4 D-Glucose in the cytosol. Glucan hydrolysis by beta-1,4- and beta-1,3 glucosidase, encoded by WP_024565202.1 or WP_024565856.1.
- 5 H2O + Beta-1,3/1,4-glucan (Barley, n=6, Glc beta1->3,4 Glc) => 6 D-Glucose in the cytosol. Glucan hydrolysis by beta-1,4- and beta-1,3 glucosidase, encoded by WP_024565202.1 or WP_024565856.1.

Glyoxylate and dicarboxylate metabolism
- Glyoxylate + H2O + Nicotinamide adenine dinucleotide => 2 H+ + Nicotinamide adenine dinucleotide - reduced + Oxalate in the cytosol. Glyoxylate oxidase, encoded by WP_024566163.1.

Glyoxylate Metabolism
- ATP + (R)-Glycerate => 3-Phospho-D-glycerate + ADP + H+ in the cytosol. Glycerate kinase (EC 2.7.1.31), no gene assigned.

Glycogen Metabolism
- 1124 H2O + Glycogen (n=1500 repeat units) (glc alpha 1,4/6 glc) => 750 D-Glucose + 375 Maltose in the extracellular space. Glycogen hydrolysis by samylases, encoded by WP_024565123.1.

Glutathione metabolism
- 2 Reduced glutathione + Hydrogen peroxide => Oxidized glutathione + 2 H2O in the cytosol. Glutathione peridoxase (EC 1.11.1.9), encoded by WP_009090649.1.
- ATP + 2 H2O + 5-Oxoproline => ADP + L-Glutamate + H+ + Phosphate in the cytosol. 5-Oxoproline amidohydrolase (ATP-hydrolysing) (ir) (EC 3.5.2.9), no gene assigned.

Other Amino Acid Metabolism
- L-Alanine + Reduced glutathione => Cys-Gly + 5 L Glutamyl L alanine in the cytosol. G glutamyltransferase (EC 2.3.2.2), encoded by WP_024565040.1.

Butanoate metabolism
- CO2 + H2O <=> H+ + Bicarbonate in the cytosol. HCO3 equilibration reaction (EC 4.2.1.1), encoded by WP_009086961.1 or WP_009094499.1 (can also be spontaneous).

Terpenoid backbone biosynthesis
- Hydroxymethylglutaryl CoA => Acetoacetate + Acetyl-CoA in the cytosol. Hydroxymethylglutaryl-CoA lyase (EC 4.1.3.4), encoded by WP_009086506.1.

Fatty acid elongation
- Acetyl-CoA + 20 H+ + 7 Malonyl-CoA + 14 Nicotinamide adenine dinucleotide phosphate - reduced => 7 CO2 + 8 Coenzyme A + 6 H2O + Hexadecanoate (n-C16:0) + 14 Nicotinamide adenine dinucleotide phosphate in the cytosol. B-ketoacyl synthetase (palmitate, n-C16:0) (EC 2.3.1.85), encoded by WP_024565038.1 and WP_024565065.1.

Laminarine Metabolism
- H2O + Laminaribiose => 2 D-Glucose in the cytosol. Laminaribiase, encoded by WP_024565202.1 or WP_024565856.1.

Fructose and mannose metabolism
- GTP + H+ + D-Mannose 1-phosphate => GDP-D-mannose + Diphosphate in the cytosol. Mannose 1 phosphate guanylyltransferase (EC 2.7.7.13), encoded by WP_024563992.1.
- Nicotinamide adenine dinucleotide + D-Sorbitol => D-Fructose + H+ + Nicotinamide adenine dinucleotide - reduced in the cytosol. D sorbitol dehydrogenase  D fructose producing (EC 1.1.1.15), encoded by WP_024564712.1.

1 2 Propanediol Catabolism
- Coenzyme A + Nicotinamide adenine dinucleotide + Propanal <=> H+ + Nicotinamide adenine dinucleotide - reduced + Propanoyl-CoA in the cytosol. Methylmalonate-semialdehyde dehydrogenase (propanol) (EC 1.2.1.87), no gene assigned.

Mannitol Metabolism
- Nicotinamide adenine dinucleotide + D-Mannitol => D-Fructose + H+ + Nicotinamide adenine dinucleotide - reduced in the cytosol. Mannitol dehydrogenase (fructose) (EC 1.1.1.67), no gene assigned.
- Nicotinamide adenine dinucleotide + D-Mannitol <=> H+ + D-Mannose + Nicotinamide adenine dinucleotide - reduced in the cytosol. Mannitol dehydrogenase (EC 1.1.1.255), no gene assigned.

Nicotinate and nicotinamide metabolism
- H+ + Nicotinate + 5-Phospho-alpha-D-ribose 1-diphosphate => Nicotinate D-ribonucleotide + Diphosphate in the cytosol. NAPRTase (EC 2.4.2.11), encoded by WP_024565618.1.

Other
- H+ + Ammonia <=> Ammonium in the cytosol. Ammomnium proton dissociation, spontaneous (no gene).

Biomass and maintenance functions
- ATP + H2O => ADP + H+ + Phosphate in the cytosol. Nucleoside-triphosphatase (ATP) (EC 3.6.4.9), encoded by WP_024564352.1 or WP_024564867.1 or WP_024565419.1.
- ATP + H2O => ADP + H+ + Phosphate in the cytosol. ATP maintenance requirement (EC 3.6.1.15, 3.6.1.3, 3.6.1.5), spontaneous (no gene).

Nitrite metabolism
- Nitrate + Reduced thioredoxin => H2O + Nitrite + Oxidized thioredoxin in the cytosol. NTRARz, encoded by WP_021348699.1.

Aromatic Acid Breakdown
- Phenylacetic acid [extracellular space] <=> Phenylacetic acid [periplasm]. Phenylacetic acid transport via outer membrane porin, encoded by WP_024564915.1.

Gluconeogenesis
- H+ + Pyruvate + Lipoamide => CO2 + S-Acetyldihydrolipoamide in the cytosol. Pyruvate dehydrogenase (lipoamide) (EC 1.2.4.1), encoded by WP_024564082.1.
- Coenzyme A + S-Acetyldihydrolipoamide <=> Acetyl-CoA + Dihydrolipoamide in the cytosol. Pyruvate dehydrogenase (dihydrolipoamide) reversible (EC 2.3.1.12), no gene assigned.

Phenylalanine metabolism
- H2 + O2 + Phenylacetyl-CoA => 1,2-Dihydroxy-1,2-dihydrophenylacetyl-CoA in the cytosol. Phenylacetyl-CoA oxygenase/reductase, encoded by WP_024565359.1 and WP_024565361.1 and WP_024565362.1 and WP_024565364.1 and WP_024565366.1.

Respiration
- ATP + Diphosphate => ADP + Inorganic triphosphate in the cytosol. Polyphosphate kinase, encoded by WP_024564868.1 or WP_024566001.1.
- ATP + Phosphate => ADP + Diphosphate in the cytosol. Polyphosphate kinase, encoded by WP_024564868.1 or WP_024566001.1.

Vitamin B6 metabolism
- O2 + Pyridoxine => Hydrogen peroxide + Pyridoxal in the cytosol. Pyridoxine oxidase (EC 1.4.3.5), encoded by WP_009085844.1 or WP_024565807.1.

Pyridoxine Metabolism
- 2 Hydrogen peroxide + Pyridoxamine => 2 H2O + Ammonium + 0.5 O2 + Pyridoxal in the cytosol. Pyridoxal oxidase (EC 1.4.3.5), encoded by WP_009085844.1.

Alternate Carbon source
- H2O + Raffinose => D-Fructose + Melibiose in the periplasm. Raffinose hydrolase (EC 3.2.1.26), no gene assigned.

Pentose and glucuronate interconversions
- H+ [extracellular space] + Ribitol [extracellular space] => H+ [cytosol] + Ribitol [cytosol]. Ribitol transport in via proton symporter, no gene assigned.
- Nicotinamide adenine dinucleotide + Ribitol <=> H+ + Nicotinamide adenine dinucleotide - reduced + D-Ribulose in the cytosol. Ribitol dehydrogenase (EC 1.1.1.56), encoded by WP_024564544.1.

Secondary transporters
- H+ [extracellular space] + D-Sorbitol [extracellular space] => H+ [cytosol] + D-Sorbitol [cytosol]. D sorbitol transport in via proton symport, encoded by WP_024564168.1.

Phosphate and sulfur
- 4 H+ + 3 Nicotinamide adenine dinucleotide phosphate - reduced + Sulfite => 3 H2O + Hydrogen sulfide + 3 Nicotinamide adenine dinucleotide phosphate in the cytosol. Sulfite reductase  NADPH2 (EC 1.8.1.2), encoded by WP_024565909.1 or WP_024566339.1.

Lipopolysaccharide biosynthesis
- DTDP-L-rhamnose + Nicotinamide adenine dinucleotide phosphate <=> DTDP-4-dehydro-6-deoxy-L-mannose + H+ + Nicotinamide adenine dinucleotide phosphate - reduced in the cytosol. DTDP-4-dehydrorhamnose reductase (EC 1.1.1.133), encoded by WP_024565429.1.

Cofactor and Prosthetic Group Metabolism
- Hydrogen peroxide + Reduced thioredoxin => 2 H2O + Oxidized thioredoxin in the cytosol. Hydrogen peroxide reductase (thioredoxin) (EC 1.11.1.16), encoded by WP_009085023.1 and WP_024563923.1.

Thiamine metabolism
- H2O + Thiamin => 4-Amino-5-hydroxymethyl-2-methylpyrimidine + 4-Methyl-5-(2-hydroxyethyl)-thiazole + H+ in the cytosol. Thiaminase (EC 3.5.99.2), encoded by WP_024565218.1.

Tryptophan metabolism
- 2-Oxoglutarate + L-Tryptophan <=> L-Glutamate + Indolepyruvate in the cytosol. Tryptophan transaminase (EC 2.6.1.27), encoded by WP_024565310.1 or WP_024565485.1.

Xylan Metabolism
- 2 H2O + Xylotriose <=> 3 D-Xylose in the cytosol. Exo-xylosidase, encoded by WP_024565202.1 or WP_024565856.1.
- H2O + Xylobiose <=> 2 D-Xylose in the cytosol. Exo-xylosidase, encoded by WP_024565202.1 or WP_024565856.1.